AMP biosynthesis via de novo pathway in Streptomyces zagrosensis

Class: Purine metabolism. Proteins placed by automatic annotation (unreviewed entries).

Sub-pathway: AMP from IMP
Step 1 of 2: adenylosuccinate synthase (EC 6.3.4.4). Genes: purA (FHS42_000848, A0A7W9Q6W0)
  IMP + L-aspartate + GTP = N(6)-(1,2-dicarboxyethyl)-AMP + GDP + phosphate + 2 H(+) [RHEA:15753]
Step 2 of 2: adenylosuccinate lyase (EC 4.3.2.2). Genes: FHS42_004203 (A0A7W9V0U9)
  (2S)-2-[5-amino-1-(5-phospho-beta-D-ribosyl)imidazole-4-carboxamido]succinate = 5-amino-1-(5-phospho-beta-D-ribosyl)imidazole-4-carboxamide + fumarate [RHEA:23920]
  N(6)-(1,2-dicarboxyethyl)-AMP = fumarate + AMP [RHEA:16853]
